MapMan bin: Protein translocation > chloroplast > outer envelope insertion system > chaperone (AKR2)
Species: Schrenkiella parvula
Database: MapMan bin assignment (PLAZA 5.0)
Identifier: 23.1.1.1
Parent bin: Protein translocation > chloroplast > outer envelope insertion system

Genes assigned to this bin (3):
- Sp7g33220
- Sp5g25670
- Sp3g30720
